EMBL GEMs Stenotrophomonas nitritireducens 2001: Fatty acid activation
Organism: Stenotrophomonas nitritireducens 2001
3 reactions and 1 gene.
The model file names no subsystems; reactions are grouped by the subsystem or pathway that their identifiers have in BiGG, VMH, KEGG or MetaCyc, so a group may be only a fragment of its pathway.

1. Fatty acid  CoA ligase  hexadecanoate, EC 6.2.1.3
   ATP + CoA + Hexadecanoate (n-C16:0) => AMP + Palmitoyl-CoA (n-C16:0CoA) + Diphosphate  (cytosol)
   Genes: WP_062169624.1

2. Fatty acid  CoA ligase  hexadecenoate
   ATP + CoA + Hexadecenoate (n-C16:1) => AMP + Hexadecenoyl-CoA (n-C16:1CoA) + Diphosphate  (cytosol)
   Genes: WP_062169624.1

3. Fatty acid  CoA ligase  octadecenoate
   ATP + CoA + Octadecenoate (n-C18:1) => AMP + Octadecenoyl-CoA (n-C18:1CoA) + Diphosphate  (cytosol)
   Genes: WP_062169624.1